Pathway: Sulfoquinovose metabolism - Pseudarthrobacter phenanthrenivorans
KEGG pathway apn00566
Organism: Pseudarthrobacter phenanthrenivorans (Prokaryotes > Bacteria > Actinomycetota > Pseudarthrobacter)
Derived from the reference map by orthology, which does not show that the pathway is active here.

Sulfoquinovose degradation, sulfoglycolytic Embden-Meyerhof pathway, beta-sulfoquinovose => (S)-DHPS (module M01049, partly present):
Step 1: 6-Sulfo-beta-D-quinovose <=> 6-Deoxy-6-sulfo-D-fructose (R10765, EC 5.3.1.31). Catalysed by sulfoquinovose isomerase: Asphe3_09350.
Step 2: 6-Deoxy-6-sulfo-D-fructose => 6-Deoxy-6-sulfo-D-fructose 1-phosphate. ATP + 6-Deoxy-6-sulfo-D-fructose <=> ADP + 6-Deoxy-6-sulfo-D-fructose 1-phosphate (R10970, EC 2.7.1.184). Catalysed by sulfofructose kinase: Asphe3_09420.
Step 3: 6-Deoxy-6-sulfo-D-fructose 1-phosphate => (2S)-3-Sulfolactaldehyde. 6-Deoxy-6-sulfo-D-fructose 1-phosphate <=> Glycerone phosphate + (2S)-3-Sulfolactaldehyde (R10760, EC 4.1.2.57). Catalysed by sulfofructosephosphate aldolase: Asphe3_09410.
Step 4: (2S)-3-Sulfolactaldehyde => (2S)-2,3-Dihydroxypropane-1-sulfonate. Reaction R10719. No gene is listed for this step.

Other genes on the map:
* Asphe3_36870: galactose mutarotase-like enzyme [K28636; EC 5.1.3.43]
